AMP biosynthesis via de novo pathway in Weissella coleopterorum

Class: Purine metabolism. Proteins placed by automatic annotation (unreviewed entries).

Sub-pathway: AMP from IMP
Step 1 of 2: adenylosuccinate synthase (EC 6.3.4.4). Genes: purA (G7084_07220, A0A6G8B1K1)
  IMP + L-aspartate + GTP = N(6)-(1,2-dicarboxyethyl)-AMP + GDP + phosphate + 2 H(+) [RHEA:15753]
Step 2 of 2: adenylosuccinate lyase (EC 4.3.2.2). Genes: G7084_05885 (A0A6G8B0Q2)
  (2S)-2-[5-amino-1-(5-phospho-beta-D-ribosyl)imidazole-4-carboxamido]succinate = 5-amino-1-(5-phospho-beta-D-ribosyl)imidazole-4-carboxamide + fumarate [RHEA:23920]
  N(6)-(1,2-dicarboxyethyl)-AMP = fumarate + AMP [RHEA:16853]
